Phosphatidylcholine biosynthesis in Brugia timori

Class: Phospholipid metabolism. Proteins placed by automatic annotation (unreviewed entries).

Other members. Genes: BTMF_LOCUS13298 (A0A0R3R5L2)
